One subsystem of AGORA2 Paeniclostridium sordellii W2948, a genome-scale metabolic model of Paeniclostridium sordellii W2948, version 2.01: 17 reactions and 3 genes.
Reactions are grouped by the subsystem they have in other AGORA2 strains.

- 2 isobutyryl-CoA(4-) + O2 => 2 2-Methylprop-2-enoyl-CoA + 2 H2O in the cytoplasm. acyl-CoA dehydrogenase (Isobutiryl-CoA) (EC 1.3.8.1), encoded by Paeniclostridium_sordellii_W2948__.RAST.CDS.3020. MetaNetX MNXR428.
- (R)-2,3-Dihydroxy-3-methylbutanoate => 3-methyl-2-oxobutanoate + H2O in the cytoplasm. dihydroxy-acid dehydratase (2,3-dihydroxy-3-methylbutanoate) (EC 4.2.1.9), encoded by Paeniclostridium_sordellii_W2948__.RAST.CDS.636. MetaNetX MNXR68691.
- 2-Oxoglutarate + L-valine <=> 3-methyl-2-oxobutanoate + L-glutamate in the cytoplasm. Valine Transaminase (EC 2.6.1.42, 2.6.1.6), encoded by Paeniclostridium_sordellii_W2948__.RAST.CDS.2105. KEGG R01214; MetaNetX MNXR96230.
- 2-Oxoglutarate + L-isoleucine <=> 3-methyl-2-oxopentanoate + L-glutamate in the cytoplasm. Isoleucine Transaminase (EC 2.6.1.42), encoded by Paeniclostridium_sordellii_W2948__.RAST.CDS.2105. Rhea 24804; KEGG R02199; MetaNetX MNXR96228.
- 3-methyl-2-oxopentanoate + CoA + NAD+ => 2-methylbutanoyl-CoA(4-) + CO2 + NADH in the cytoplasm. 2-oxoisovalerate dehydrogenase (acylating; 3-methyl-2-oxopentanoate) (EC 1.2.1.25), no gene assigned. MetaNetX MNXR79602.
- 2-methylbutanoyl-CoA(4-) + FAD <=> 2-methylcrotonoyl-CoA(4-) + FADH2 in the cytoplasm. (S)-2-methylbutanoyl-coa[c]:acceptor 2,3-oxidoreductase (EC 1.3.8.1, 1.3.8.7, 1.3.99.12), no gene assigned. MetaNetX MNXR81481.
- 2 2-methylbutanoyl-CoA(4-) + O2 => 2 2-methylcrotonoyl-CoA(4-) + 2 H2O in the cytoplasm. (S)-2-methylbutanoyl-CoA:oxygen 2,3-oxidoreductase (EC 1.3.8.1), encoded by Paeniclostridium_sordellii_W2948__.RAST.CDS.3020. MetaNetX MNXR79601.
- 2-Oxoglutarate + L-leucine <=> 4-methyl-2-oxopentanoate + L-glutamate in the cytoplasm. Leucine Transaminase (EC 2.6.1.42, 2.6.1.6, 2.6.1.67), encoded by Paeniclostridium_sordellii_W2948__.RAST.CDS.2105. Rhea 18324; KEGG R01090; MetaNetX MNXR96229.
- 4-methyl-2-oxopentanoate + CoA + NAD+ <=> CO2 + Isovaleryl-CoA + NADH in the cytoplasm. 2-oxoisovalerate dehydrogenase (acylating; 4-methyl-2-oxopentaoate) (EC 1.2.1.25), no gene assigned. MetaNetX MNXR3955.
- FAD + Isovaleryl-CoA <=> 3-methylbut-2-enoyl-CoA(4-) + FADH2 in the cytoplasm. 3-Methylbutanoyl-CoA:(acceptor) 2,3-oxidoreductase (EC 1.3.8.4), no gene assigned. MetaNetX MNXR81484.
- 3-methylbut-2-enoyl-CoA(4-) + ATP + Bicarbonate <=> trans-3-methylglutaconyl-CoA(5-) + ADP + H+ + phosphate in the cytoplasm. Methylcrotonyl-CoA carboxylase (EC 6.4.1.4), no gene assigned. MetaNetX MNXR3438.
- Hydroxymethylglutaryl-CoA <=> trans-3-methylglutaconyl-CoA(5-) + H2O in the cytoplasm. (S)-3-Hydroxy-3-methylglutaryl-CoA hydro-lyase (EC 4.2.1.18), no gene assigned. MetaNetX MNXR3519.
- (R)-2,3-Dihydroxy-3-methylpentanoate => 3-methyl-2-oxopentanoate + H2O in the cytoplasm. Dihydroxy-acid dehydratase (2,3-dihydroxy-3-methylpentanoate) (EC 4.2.1.9), encoded by Paeniclostridium_sordellii_W2948__.RAST.CDS.636. MetaNetX MNXR79704.
- 2 H2O + 3 L-leucine => CO2 + 2 Isocaproate + Isovalerate, 3-Methylbutanoate + 3 Ammonium in the cytoplasm. Leucine oxidation by gut bacteria, no gene assigned.
- 2-methylacetoacetyl-CoA(4-) + CoA => Acetyl-CoA + Propanoyl-CoA in the cytoplasm. 2-Methylacetyl-CoA thiolase (EC 2.3.1.16), no gene assigned. MetaNetX MNXR342.
- Acetoacetate + Succinyl-CoA <=> Acetoacetyl-CoA + Succinate in the cytoplasm. 3-oxoacid CoA-transferase (Succinyl-CoA: acetoacetate) (EC 2.8.3.5), no gene assigned. MetaNetX MNXR3946.
- 4 H2O + 5 L-valine => CO2 + H+ + 6 Isobutyrate, 2-Methylpropanoate + 5 Ammonium in the cytoplasm. Valine oxidation by gut bacteria, no gene assigned.

Subsystem: Valine, leucine, and isoleucine metabolism